Biosynthesis of siderophore group nonribosomal peptides - Mycobacterium orygis
KEGG pathway mory01053
Organism: Mycobacterium orygis (Prokaryotes > Bacteria > Actinomycetota > Mycobacterium)
The steps and any description are KEGG's general ones. This genome's genes are matched to them by orthology.
Only part of this genome's gene assignments is listed here.
Class: Metabolism > Metabolism of terpenoids and polyketides

Reactions:
* Chorismate <=> Isochorismate (R01717, EC 5.4.4.2). Catalysed by isochorismate synthase: MO_003359.
* 2,3-Dihydroxybenzoate => Enterochelin. 6 ATP + 3 2,3-Dihydroxybenzoate + 3 L-Serine <=> Enterochelin + 6 AMP + 6 Diphosphate (R07644, EC 6.3.2.14). Catalysed by enterobactin synthetase component D / holo-[acyl-carrier protein] synthase: pptT (MO_002920).
* Isochorismate => Salicylate. Isochorismate <=> Salicylate + Pyruvate (R06602, EC 4.2.99.21). Catalysed by salicylate synthetase: mbtI (MO_002499).

Other genes on the map:
* mbtA (MO_002497): mycobactin salicyl-AMP ligase [K04787; EC 6.3.2.-]
* mbtB (MO_002496): mycobactin phenyloxazoline synthetase [K04788]
* mbtE (MO_002493): mycobactin peptide synthetase MbtE [K04789]
* mbtC (MO_002495): mycobactin polyketide synthetase MbtC [K04790]
* mbtD (MO_002494): mycobactin polyketide synthetase MbtD [K04791]
* mbtF (MO_002492): mycobactin peptide synthetase MbtF [K04792]
* mbtG (MO_002491): mycobactin lysine-N-oxygenase [K04793]
